Porphyrin metabolism - Grimontia kaedaensis
KEGG pathway gkd00860
Organism: Grimontia kaedaensis (Prokaryotes > Bacteria > other Gammaproteobacteria > Grimontia)
Genes are placed on KEGG's reference pathway by orthology. The organism may not use every step.
Class: Metabolism > Metabolism of cofactors and vitamins

Heme biosynthesis, plants and bacteria, glutamate => heme (module M00121, complete in this genome):
1) L-Glutamate => L-Glutamyl-tRNA(Glu). tRNA(Glu) + L-Glutamate + ATP <=> L-Glutamyl-tRNA(Glu) + Diphosphate + AMP (R05578, EC 6.1.1.17). Catalysed by glutamyl-tRNA synthetase: gltX (K6Q96_03820).
2) L-Glutamyl-tRNA(Glu) => (S)-4-Amino-5-oxopentanoate. L-Glutamyl-tRNA(Glu) + NADPH + H+ <=> (S)-4-Amino-5-oxopentanoate + tRNA(Glu) + NADP+ (R04109, EC 1.2.1.70). Catalysed by glutamyl-tRNA reductase: hemA (K6Q96_12985).
3) (S)-4-Amino-5-oxopentanoate => 5-Aminolevulinate. 5-Aminolevulinate <=> (S)-4-Amino-5-oxopentanoate (R02272, EC 5.4.3.8). Catalysed by glutamate-1-semialdehyde 2,1-aminomutase: hemL (K6Q96_14415).
4) 5-Aminolevulinate => Porphobilinogen. 2 5-Aminolevulinate <=> Porphobilinogen + 2 H2O (R00036, EC 4.2.1.24). Catalysed by porphobilinogen synthase: hemB (K6Q96_16460).
5) Porphobilinogen => Hydroxymethylbilane. 4 Porphobilinogen + H2O <=> Hydroxymethylbilane + 4 Ammonia (R00084, EC 2.5.1.61). Catalysed by hydroxymethylbilane synthase: hemC (K6Q96_16420).
6) Hydroxymethylbilane => Uroporphyrinogen III. Hydroxymethylbilane <=> Uroporphyrinogen III + H2O (R03165, EC 4.2.1.75). Catalysed by uroporphyrinogen-III synthase: K6Q96_16425.
7) Uroporphyrinogen III => Coproporphyrinogen III. Uroporphyrinogen III <=> Coproporphyrinogen III + 4 CO2 (R03197, EC 4.1.1.37). Catalysed by uroporphyrinogen decarboxylase: hemE (K6Q96_15910).
8) Coproporphyrinogen III => Protoporphyrinogen IX. Coproporphyrinogen III + Oxygen <=> Protoporphyrinogen IX + 2 CO2 + 2 H2O (R03220, EC 1.3.3.3). Catalysed by coproporphyrinogen III oxidase: hemF (K6Q96_16615). Alternatively: Coproporphyrinogen III + 2 S-Adenosyl-L-methionine <=> Protoporphyrinogen IX + 2 CO2 + 2 L-Methionine + 2 5'-Deoxyadenosine (R06895, EC 1.3.98.3). Catalysed by oxygen-independent coproporphyrinogen III oxidase: hemN (K6Q96_16280).
9) Protoporphyrinogen IX => Protoporphyrin. Protoporphyrinogen IX + 3 Quinone <=> Protoporphyrin + 3 Hydroquinone (R09489, EC 1.3.5.3). Catalysed by menaquinone-dependent protoporphyrinogen oxidase: hemG (K6Q96_00090).
10) Protoporphyrin => Heme. Protoporphyrin + Fe2+ <=> Heme + 2 H+ (R00310, EC 4.98.1.1). Catalysed by protoporphyrin/coproporphyrin ferrochelatase: hemH (K6Q96_04845).

Siroheme biosynthesis, glutamyl-tRNA => siroheme (module M00846, complete in this genome):
1) L-Glutamyl-tRNA(Glu) => (S)-4-Amino-5-oxopentanoate. Reaction R04109 (hemA), as in step 2 of module M00121.
2) (S)-4-Amino-5-oxopentanoate => 5-Aminolevulinate. Reaction R02272 (hemL), as in step 3 of module M00121.
3) 5-Aminolevulinate => Porphobilinogen. Reaction R00036 (hemB), as in step 4 of module M00121.
4) Porphobilinogen => Hydroxymethylbilane. Reaction R00084 (hemC), as in step 5 of module M00121.
5) Hydroxymethylbilane => Uroporphyrinogen III. Reaction R03165 (K6Q96_16425), as in step 6 of module M00121.
6) Uroporphyrinogen III => Precorrin 2. 2 S-Adenosyl-L-methionine + Uroporphyrinogen III <=> 2 S-Adenosyl-L-homocysteine + Precorrin 2 (R03194, EC 2.1.1.107). Catalysed by uroporphyrin-III C-methyltransferase / precorrin-2 dehydrogenase / sirohydrochlorin ferrochelatase: cysG (K6Q96_15180); uroporphyrin-III C-methyltransferase: cobA (K6Q96_05955); uroporphyrin-III C-methyltransferase: K6Q96_16430.
7) Precorrin 2 => Sirohydrochlorin. Precorrin 2 + NAD+ <=> Sirohydrochlorin + NADH + H+ (R03947, EC 1.3.1.76). Catalysed by uroporphyrin-III C-methyltransferase / precorrin-2 dehydrogenase / sirohydrochlorin ferrochelatase: cysG.
8) Sirohydrochlorin => Siroheme. Siroheme + 2 H+ <=> Fe2+ + Sirohydrochlorin (R02864, EC 4.99.1.4). Catalysed by uroporphyrin-III C-methyltransferase / precorrin-2 dehydrogenase / sirohydrochlorin ferrochelatase: cysG.

Further reactions:
Hydrogenobyrinate a,c diamide => Cob(II)yrinate a,c diamide. Hydrogenobyrinate a,c diamide + Cobalt ion + ATP + H2O <=> Cob(II)yrinate a,c diamide + Orthophosphate + ADP + H+ (R05227, EC 6.6.1.2). Catalysed by cobaltochelatase CobS: K6Q96_19355; cobaltochelatase CobT: K6Q96_19350.
Cob(II)yrinate a,c diamide => Adenosyl cobyrinate a,c diamide. 2 ATP + 2 Cob(II)yrinate a,c diamide + [Reduced NADPH---hemoprotein reductase] <=> 2 Triphosphate + 2 Adenosyl cobyrinate a,c diamide + [Oxidized NADPH---hemoprotein reductase] (R12184, EC 2.5.1.17). Catalysed by cob(I)alamin adenosyltransferase: K6Q96_16110; cob(I)alamin adenosyltransferase: cobO (K6Q96_11645).
Adenosyl cobyrinate a,c diamide => Adenosyl cobyrinate hexaamide. Adenosyl cobyrinate a,c diamide + 4 L-Glutamine + 4 ATP + 4 H2O <=> Adenosyl cobyrinate hexaamide + 4 L-Glutamate + 4 Orthophosphate + 4 ADP (R05225, EC 6.3.5.10). Catalysed by adenosylcobyric acid synthase: K6Q96_20975.
Adenosyl cobyrinate hexaamide => Adenosyl cobinamide. ATP + Adenosyl cobyrinate hexaamide + (R)-1-Aminopropan-2-ol <=> ADP + Orthophosphate + Adenosyl cobinamide (R07302, EC 6.3.1.10). Catalysed by adenosylcobinamide-phosphate synthase: K6Q96_14355.
Adenosyl cobyrinate hexaamide => Adenosyl cobinamide phosphate. Adenosyl cobyrinate hexaamide + D-1-Aminopropan-2-ol O-phosphate + ATP <=> Adenosyl cobinamide phosphate + ADP + Orthophosphate (R06529, EC 6.3.1.10). Catalysed by adenosylcobinamide-phosphate synthase: K6Q96_14355.
Coproporphyrin III => Fe-coproporphyrin III. Fe-coproporphyrin III + 2 H+ <=> Coproporphyrin III + Fe2+ (R11329, EC 4.99.1.9). Catalysed by protoporphyrin/coproporphyrin ferrochelatase: hemH.
Cob(I)yrinate a,c diamide => Adenosyl cobyrinate a,c diamide. Cob(I)yrinate a,c diamide + ATP <=> Adenosyl cobyrinate a,c diamide + Triphosphate (R05220, EC 2.5.1.17). Catalysed by cob(I)alamin adenosyltransferase: K6Q96_16110; cob(I)alamin adenosyltransferase: cobO.
Uroporphyrinogen I => Coproporphyrinogen I. Uroporphyrinogen I <=> Coproporphyrinogen I + 4 CO2 (R04972, EC 4.1.1.37). Catalysed by uroporphyrinogen decarboxylase: hemE.
Fe2+ => Fe3+. Oxygen + 4 Fe2+ + 4 H+ <=> 4 Fe3+ + 2 H2O (R00078, EC 1.16.3.1). Catalysed by bacterioferritin: bfr (K6Q96_01240), bfr (K6Q96_07575), bfr (K6Q96_07580).
Heme => Heme O. Heme + H2O + trans,trans-Farnesyl diphosphate <=> Heme O + Diphosphate (R07411, EC 2.5.1.141). Catalysed by heme o synthase: cyoE (K6Q96_00510).
Heme O => Heme A. Heme O + H2O + 2 Acceptor <=> Heme A + 2 Reduced acceptor (R07412, EC 1.17.99.9). Catalysed by heme a synthase: K6Q96_00505.
Heme => Biliverdin-IX-delta + Fe2+. Heme + 3 Reduced acceptor + 3 Oxygen <=> Biliverdin-IX-delta + CO + Fe2+ + 3 Acceptor + 3 H2O (R11816, EC 1.14.99.58). Catalysed by heme oxygenase (biliverdin-IX-beta and delta-forming): hutZ (K6Q96_20455).
Heme => Biliverdin-IX-beta + Fe2+. Heme + 3 Reduced acceptor + 3 Oxygen <=> Biliverdin-IX-beta + CO + Fe2+ + 3 Acceptor + 3 H2O (R11817, EC 1.14.99.58). Catalysed by heme oxygenase (biliverdin-IX-beta and delta-forming): hutZ.
Cob(I)alamin => Cobamide coenzyme. ATP + Cob(I)alamin <=> Triphosphate + Cobamide coenzyme (R01492, EC 2.5.1.17). Catalysed by cob(I)alamin adenosyltransferase: K6Q96_16110; cob(I)alamin adenosyltransferase: cobO.
Cobinamide => Adenosyl cobinamide. ATP + Cobinamide <=> Triphosphate + Adenosyl cobinamide (R07268, EC 2.5.1.17). Catalysed by cob(I)alamin adenosyltransferase: K6Q96_16110; cob(I)alamin adenosyltransferase: cobO.

Modules complete in this genome:
Heme biosynthesis, plants and bacteria, glutamate => heme (M00121)
Siroheme biosynthesis, glutamyl-tRNA => siroheme (M00846)
